Organism: Acer truncatum
Source: MapMan bin assignment (PLAZA 5.0)

NST-TPT group (41):
Atru.chr1.1153, Atru.chr1.2510, Atru.chr1.735, Atru.chr10.1797, Atru.chr10.2165, Atru.chr10.2166, Atru.chr11.1650, Atru.chr11.1836, Atru.chr12.287, Atru.chr12.326, Atru.chr13.10, Atru.chr13.1447, Atru.chr13.1471, Atru.chr13.2007, Atru.chr2.1658, Atru.chr2.3254, Atru.chr2.3255, Atru.chr3.1600, Atru.chr3.1608, Atru.chr3.3810, Atru.chr4.3141, Atru.chr4.64, Atru.chr4.736, Atru.chr4.897, Atru.chr5.3569,
Atru.chr5.393, Atru.chr5.398, Atru.chr5.893, Atru.chr6.2340, Atru.chr7.1261, Atru.chr7.1262, Atru.chr7.2400, Atru.chr7.2439, Atru.chr7.2611, Atru.chr8.1042, Atru.chr8.1047, Atru.chr8.2132, Atru.chr9.1483, Atru.chr9.1536, Atru.chr9.2056, Atru.chr9.2490

Glutathione transporter (3):
Atru.chr13.986 Atru.chr3.2959 Atru.chr3.2950

Transporter (8):
Atru.chr1.2008, Atru.chr13.1799, Atru.chr13.1860, Atru.chr3.2804, Atru.chr4.1599, Atru.chr6.2724, Atru.chr6.759, Atru.chr7.1939

Transporter (47):
Atru.chr6.2175, Atru.chr9.853, Atru.chr5.1646, Atru.chr9.2427, Atru.chr3.743, Atru.chr9.932, Atru.chr11.1979, Atru.chr7.464, Atru.chr6.981, Atru.chr9.1826, Atru.chr2.3505, Atru.chr11.1983, Atru.chr6.965, Atru.chr6.980, Atru.chr6.2174, Atru.chr6.2176, Atru.chr11.1978, Atru.chr13.2119, Atru.chr13.2306, Atru.chr2.2444, Atru.chr9.1306, Atru.chr8.1926, Atru.chr11.1980, Atru.chr8.2634, Atru.chr1.1308,
Atru.chr12.2469, Atru.chr7.473, Atru.chr1.1309, Atru.chr12.2536, Atru.chr6.968, Atru.chr12.516, Atru.chr4.573, Atru.chr6.2173, Atru.chr13.1376, Atru.chr11.1987, Atru.chr9.1822, Atru.chr11.1981, Atru.chr6.972, Atru.chr13.378, Atru.chr4.2093, Atru.chr1.2189, Atru.chr5.805, Atru.chr13.1333, Atru.chr13.1430, Atru.chr12.1628, Atru.chr13.1429, Atru.chr12.2465

Organic cation transporter (9):
Atru.chr10.232, Atru.chr13.1073_Atru.chr13.1074, Atru.chr13.1077, Atru.chr13.1079, Atru.chr13.1132, Atru.chr5.39, Atru.chr5.69, Atru.chr6.1786, Atru.chr7.128

Transporter (6):
Atru.chr3.1640, Atru.chr7.2466, Atru.chr5.2001, Atru.chr8.1573, Atru.chr7.1978, Atru.chr7.2583

MapMan bin: Solute transport > carrier-mediated transport > DMT superfamily
Identifier: 24.2.1
Parent bin: Solute transport > carrier-mediated transport
Child terms with annotated genes: Solute transport > carrier-mediated transport > DMT superfamily > NST-TPT group (41); Solute transport > carrier-mediated transport > DMT superfamily > glutathione transporter (CLT) (3); Solute transport > carrier-mediated transport > DMT superfamily > solute transporter (NIPA) (8); Solute transport > carrier-mediated transport > DMT superfamily > solute transporter (UmamiT) (47); Solute transport > carrier-mediated transport > DMT superfamily > organic cation transporter (PUP) (9); Solute transport > carrier-mediated transport > DMT superfamily > solute transporter (TPPT) (6)
